Type II secretion/Type IV pili in Candidatus Electrothrix communis

Genome GCA_030644725.1 (Thermodesulfobacteriota); 17 of 27 orthologous groups present.

- FimT, Type IV pilus assembly protein FimT or FimU (COG4970): QTN59_02875 (WLE97783.1, 188 aa), QTN59_02880 (WLE97784.1, 183 aa), QTN59_04460 (WLE98088.1, 180 aa)
- GspD, Type II/type III secretion systems/type IV pilus secretin GspD/PulD/PilQ/YscC/InvG/EscC/HrcC,GspD/ SctC family (COG1450): QTN59_04505 (WLE98096.1, 761 aa), QTN59_18935 (WLE96743.1, 632 aa)
- GspE, Type II secretion system/type IV pilus assembly ATPase GspE/PulE/PilB (COG2804): QTN59_04510 (WLE98097.1, 562 aa), QTN59_16725 (WLE96316.1, 604 aa), QTN59_18700 (WLE96700.1, 751 aa)
- GspF, Type II secretion system/type IV pilus membrane platform protein GspF/PulF/PilC (COG1459): QTN59_05555 (WLE98297.1, 412 aa), QTN59_14150 (WLE95816.1, 401 aa), QTN59_18410 (WLE96642.1, 344 aa)
- GspL, Type II secretion system/type IV pilus alignment protein GspL/PulL/PilM (COG4972): QTN59_04485 (WLE98092.1, 507 aa), QTN59_18910 (WLE96739.1, 351 aa)
- GspM, Type II secretion system/type IV pilus alignment protein GspM/PulM/PilN (COG3166): QTN59_18915 (WLE99313.1, 184 aa)
- GspO, Type II secretion system/type IV prepilin peptidase GspO/PulO/PilD (COG1989): QTN59_17520 (WLE96470.1, 260 aa)
- GspO, Type II secretion system/type IV prepilin peptidase GspO/PulO/PilD (COG2165): QTN59_04455 (WLE98087.1, 156 aa), QTN59_04465 (WLE99268.1, 144 aa), QTN59_04470 (WLE98089.1, 230 aa), QTN59_18400 (WLE96640.1, 131 aa)
- PilO, Type II secretion system/type IV pilus alignment protein PilO (COG3167): QTN59_18920 (WLE96740.1, 211 aa)
- PilA, Type IV pilus major pilin PilA (COG4969): QTN59_18405 (WLE96641.1, 159 aa), QTN59_18415 (WLE96643.1, 161 aa)
- PilE, Type IV pilus minor pilin/pseudopilin PilE (COG4968): QTN59_05170 (WLE98223.1, 196 aa)
- PilF, Type IV pilus assembly pilotin PilF, contains TPR repeats (COG3063): QTN59_03555 (WLE97915.1, 497 aa), QTN59_05180 (WLE98225.1, 500 aa), QTN59_07815 (WLE98737.1, 704 aa), QTN59_13190 (WLE95631.1, 541 aa), QTN59_13740 (WLE95735.1, 469 aa), QTN59_18930 (WLE96742.1, 509 aa), QTN59_19475 (WLE96845.1, 685 aa)
- PilJ, PilJ domain of type IV pilus chemoreceptor PilJ (COG6004): QTN59_10330 (WLE99290.1, 234 aa), QTN59_10335 (WLE99216.1, 262 aa)
- PilT, Type IV pilus retraction ATPase PilT/PilU (COG2805): QTN59_09420 (WLE99042.1, 351 aa), QTN59_09425 (WLE99043.1, 355 aa), QTN59_10795 (WLE95175.1, 361 aa), QTN59_17760 (WLE96515.1, 389 aa)
- PilV, Type IV pilus minor pilin/pseudopilin PilV (COG4967): QTN59_02890 (WLE97786.1, 162 aa)
- PilW, Type IV pilus minor pilin/pseudopilin PilW (COG4966): QTN59_02885 (WLE97785.1, 258 aa)
- PilY1, Type IV pilus tip-associated adhesin PilY1 (COG3419): QTN59_02900 (WLE97788.1, 2139 aa)
Not found in this genome: EpsS (COG6003), GspC (COG3031), GspN (COG6001), GspS (COG6002), ComE (COG4796), PulJ (COG4795), FimV (COG3170), PilX (COG4726), PilX2 (COG6006), PilY2 (COG6005)
